microRNA family: miR-615 (seed CCGAGCC)
Species: Pan troglodytes
Database: TargetScanHuman 8.0
Description: Members: ptr-miR-615 UCCGAGCCUGGGUCUCCCUCUU
Method: default predictions from seed matches in 3' UTRs; a lower score predicts stronger repression; sites lie in this species' sequence aligned to the human 3' UTR, and genes are matched by the human symbol

Cumulative weighted context++ score -0.4 or lower (7):
BLOC1S1, LRRC73, MEF2A, SMARCE1, TLE2, TM9SF2, VAMP8

Score from -0.4 to -0.2 (7):
MAPT PSMD11 MYLK2 RNF220 KATNIP ARFGAP1 FBXW2

Score weaker than -0.2, or not scored (4):
IGF2, SHANK3, GBX2, AC007375.1
